Organism: Cenchrus purpureus
Source: MapMan bin assignment (PLAZA 5.0)

Genes assigned to this bin (6):
GWHGAORA015785, GWHGAORA029608, GWHGAORA033800, GWHGAORA041145, GWHGAORA056912, GWHGAORA058780

MapMan bin: External stimuli response > light > UV-B light > transcriptional regulator (HY5)
Identifier: 26.1.3.2
Parent bin: External stimuli response > light > UV-B light
